Pathway: Ribosome - Bacillus haikouensis
KEGG pathway bhai03010
Organism: Bacillus haikouensis (Prokaryotes > Bacteria > Bacilli > Bacillus)
Derived from the reference map by orthology, which does not show that the pathway is active here.
Class: Genetic Information Processing > Translation

Genes
* rpsA (KJK41_14385): 30S ribosomal protein S1 [K02945]
* rpsB (KJK41_09355): 30S ribosomal protein S2 [K02967]
* rpsC (KJK41_00765): 30S ribosomal protein S3 [K02982]
* rpsD (KJK41_16985): 30S ribosomal protein S4 [K02986]
* rpsE (KJK41_00820): 30S ribosomal protein S5 [K02988]
* rpsF (KJK41_21895): 30S ribosomal protein S6 [K02990]
* rpsG (KJK41_00715): 30S ribosomal protein S7 [K02992]
* rpsH (KJK41_00805): 30S ribosomal protein S8 [K02994]
* rpsI (KJK41_00915): 30S ribosomal protein S9 [K02996]
* rpsJ (KJK41_00730): 30S ribosomal protein S10 [K02946]
* rpsK (KJK41_00870): 30S ribosomal protein S11 [K02948]
* rpsL (KJK41_00710): 30S ribosomal protein S12 [K02950]
* rpsM (KJK41_00865): 30S ribosomal protein S13 [K02952]
* KJK41_00800: type Z 30S ribosomal protein S14 [K02954]
* rpsO (KJK41_09450): 30S ribosomal protein S15 [K02956]
* rpsP (KJK41_09095): 30S ribosomal protein S16 [K02959]
* rpsQ (KJK41_00780): 30S ribosomal protein S17 [K02961]
* rpsR (KJK41_21885): 30S ribosomal protein S18 [K02963]
* rpsS (KJK41_00755): 30S ribosomal protein S19 [K02965]
* rpsT (KJK41_15670): 30S ribosomal protein S20 [K02968]
* rpsU (KJK41_15590): 30S ribosomal protein S21 [K02970]
* rplA (KJK41_00675): 50S ribosomal protein L1 [K02863]
* rplB (KJK41_00750): 50S ribosomal protein L2 [K02886]
* rplC (KJK41_00735): 50S ribosomal protein L3 [K02906]
* rplD (KJK41_00740): 50S ribosomal protein L4 [K02926]
* rplE (KJK41_00795): 50S ribosomal protein L5 [K02931]
* rplF (KJK41_00810): 50S ribosomal protein L6 [K02933]
* rplL (KJK41_00685): 50S ribosomal protein L7/L12 [K02935]
* rplI (KJK41_21865): 50S ribosomal protein L9 [K02939]
* rplJ (KJK41_00680): 50S ribosomal protein L10 [K02864]
* rplK (KJK41_00670): 50S ribosomal protein L11 [K02867]
* rplM (KJK41_00910): 50S ribosomal protein L13 [K02871]
* rplN (KJK41_00785): 50S ribosomal protein L14 [K02874]
* rplO (KJK41_00830): 50S ribosomal protein L15 [K02876]
* rplP (KJK41_00770): 50S ribosomal protein L16 [K02878]
* rplQ (KJK41_00880): 50S ribosomal protein L17 [K02879]
* rplR (KJK41_00815): 50S ribosomal protein L18 [K02881]
* rplS (KJK41_09120): 50S ribosomal protein L19 [K02884]
* rplT (KJK41_16645): 50S ribosomal protein L20 [K02887]
* rplU (KJK41_16185): 50S ribosomal protein L21 [K02888]
* rplV (KJK41_00760): 50S ribosomal protein L22 [K02890]
* rplW (KJK41_00745): 50S ribosomal protein L23 [K02892]
* rplX (KJK41_00790): 50S ribosomal protein L24 [K02895]
* KJK41_00335: 50S ribosomal protein L25/general stress protein Ctc [K02897]
* rpmA (KJK41_16175): 50S ribosomal protein L27 [K02899]
* rpmB (KJK41_09015): 50S ribosomal protein L28 [K02902]
* rpmC (KJK41_00775): 50S ribosomal protein L29 [K02904]
* rpmD (KJK41_00825): 50S ribosomal protein L30 [K02907]
* rpmE (KJK41_20910): 50S ribosomal protein L31 [K02909]
* rpmF (KJK41_08680): 50S ribosomal protein L32 [K02911]
* rpmG (KJK41_15275): 50S ribosomal protein L33 [K02913]
* rpmG (KJK41_00655): 50S ribosomal protein L33 [K02913]
* rpmH (KJK41_21970): 50S ribosomal protein L34 [K02914]
* rpmI (KJK41_16650): 50S ribosomal protein L35 [K02916]
* rpmJ (KJK41_00860): 50S ribosomal protein L36 [K02919]
* KJK41_00705: 50S ribosomal protein L7ae-like protein [K07590]
* KJK41_06455: 23S ribosomal RNA [K01980]
* KJK41_00200: 23S ribosomal RNA [K01980]
* rrf (KJK41_17605): 5S ribosomal RNA [K01985]
